# Sfxn1
Organism: Rattus norvegicus (translated from human by orthology)
Identifier: A0A8I6AC07

Regulation collected from pathway and interaction resources:
1. Foxp3 regulates transcription of Sfxn1 [HTRIdb; PMID 20554955]